Organism: Kangiella koreensis DSM 16069, genome GCF_000024085.1 (Gammaproteobacteria); 8 of 12 orthologous groups of one pathway present.

- ribA, GTP cyclohydrolase II (COG0807; EC 3.5.4.25): KKOR_RS01785 (WP_012800298.1, 193 aa), KKOR_RS02380 (WP_012800407.1, 372 aa)
  GTP + 4 H2O = 2,5-diamino-6-hydroxy-4-(5-phosphoribosylamino)-pyrimidine + formate + 2 phosphate + 3 H(+)
- RibD1, Diaminohydroxyphosphoribosylaminopyrimidine deaminase (COG0117; EC 3.5.4.26): KKOR_RS02370 (WP_012800405.1, 372 aa)
  2,5-diamino-6-hydroxy-4-(5-phosphoribosylamino)-pyrimidine + H2O + H(+) = 5-amino-6-(5-phospho-D-ribosylamino)uracil + NH4(+)
- RibD2, 5-amino-6-(5-phosphoribosylamino)uracil reductase (COG1985; EC 1.1.1.193): KKOR_RS02370 (WP_012800405.1, 372 aa)
  5-amino-6-(5-phospho-D-ribitylamino)uracil + NADP(+) = 5-amino-6-(5-phospho-D-ribosylamino)uracil + NADPH + H(+)
- RibB, 3,4-dihydroxy-2-butanone 4-phosphate synthase (COG0108; EC 4.1.99.12): KKOR_RS02380 (WP_012800407.1, 372 aa)
  D-ribulose 5-phosphate = (2S)-2-hydroxy-3-oxobutyl phosphate + formate + H(+)
- RibE, 6,7-dimethyl-8-ribityllumazine synthase (COG0054; EC 2.5.1.78): KKOR_RS02385 (WP_012800408.1, 161 aa)
  (2S)-2-hydroxy-3-oxobutyl phosphate + 5-amino-6-(D-ribitylamino)uracil = 6,7-dimethyl-8-(1-D-ribityl)lumazine + phosphate + 2 H2O + H(+)
- RibC, Riboflavin synthase (COG0307; EC 2.5.1.9): KKOR_RS02375 (WP_012800406.1, 202 aa)
  2 6,7-dimethyl-8-(1-D-ribityl)lumazine + H(+) = 5-amino-6-(D-ribitylamino)uracil + riboflavin
- RibF1, FAD synthase (COG0196; EC 2.7.7.2): KKOR_RS08350 (WP_015780683.1, 313 aa)
  FMN + ATP + H(+) = FAD + diphosphate
- RibL, FAD synthase (COG0615; EC 2.7.7.2): KKOR_RS12805 (WP_015781563.1, 132 aa)
  FMN + ATP + H(+) = FAD + diphosphate
Not found in this genome: gch3 (COG2429), ArfB (COG1402), RibCA (COG1731), RifK (COG1339)

Pathway or system: Riboflavin/FAD biosynthesis.
